MapMan bin: Photosynthesis > photophosphorylation > photosystem II > photosynthetic acclimation > acclimation factor activities > acclimation factor (APE)
Species: Zostera marina
Database: MapMan bin assignment (PLAZA 5.0)
Identifier: 1.1.1.5.5.2
Parent bin: Photosynthesis > photophosphorylation > photosystem II > photosynthetic acclimation > acclimation factor activities

Genes assigned to this bin (1):
- Zosma01g11210
